A KEGG organism pathway
Organism: Vibrio tapetis subsp. tapetis (Prokaryotes > Bacteria > other Gammaproteobacteria > Vibrio)
Derived from the reference map by orthology, which does not show that the pathway is active here.

Genes:
- mfd (A1730): transcription-repair coupling factor [K03723; EC 5.6.2.4]
- uvrA (A2725): ATPase and DNA damage recognition protein of nucleotide excision repair excinuclease UvrABC [K03701]
- uvrB (A1226): excinulease of nucleotide excision repair, DNA damage recognition component [K03702]
- uvrC (A0381): excinuclease UvrABC, endonuclease subunit [K03703]
- B1488: ATP-dependent DNA helicase pcrA [K03657; EC 5.6.2.4]
- uvrD (A3207): DNA-dependent ATPase I and helicase II [K03657; EC 5.6.2.4]
- polA (A3142): fused DNA polymerase I 5'->3' exonuclease; 3'->5' polymerase; 3'->5' exonuclease [K02335; EC 2.7.7.7]
- ligA (A1343): DNA ligase [K01972; EC 6.5.1.2]
- A1344: DNA ligase, NAD(+)-dependent (fragment) [K01972; EC 6.5.1.2]

This pathway is Nucleotide excision repair - Vibrio tapetis subsp. tapetis.
KEGG pathway vta03420
Class: Genetic Information Processing > Replication and repair
